A KEGG organism pathway
Organism: Rhodopirellula baltica (Prokaryotes > Bacteria > Planctomycetota > Rhodopirellula)
The steps and any description are KEGG's general ones. This genome's genes are matched to them by orthology.

[Reaction sequence 1 (genes listed for only part of it)]
1. Hydroxyproline <=> cis-4-Hydroxy-D-proline (R03296, EC 5.1.1.8). Catalysed by 4-hydroxyproline epimerase: RB2078.
2. cis-4-Hydroxy-D-proline => 1-Pyrroline-4-hydroxy-2-carboxylate. Reaction R11428. No gene is listed for this step.
3. 1-Pyrroline-4-hydroxy-2-carboxylate => 2,5-Dioxopentanoate. 1-Pyrroline-4-hydroxy-2-carboxylate + H2O <=> 2,5-Dioxopentanoate + Ammonia (R02280, EC 3.5.4.22). Catalysed by 1-pyrroline-4-hydroxy-2-carboxylate deaminase: dapA (RB5277), RB1411.
4. 2,5-Dioxopentanoate => 2-Oxoglutarate. 2,5-Dioxopentanoate + NADP+ + H2O <=> 2-Oxoglutarate + NADPH + H+ (R00264, EC 1.2.1.26). Catalysed by 2,5-dioxopentanoate dehydrogenase: RB8941.

[Further reactions]
  D-Alanine => D-Alanyl-D-alanine. ATP + 2 D-Alanine <=> ADP + Orthophosphate + D-Alanyl-D-alanine (R01150, EC 6.3.2.4). Catalysed by D-alanine-D-alanine ligase: ddlA (RB13271).
  D-Glutamine => D-Glutamate. D-Glutamine + H2O <=> D-Glutamate + Ammonia (R01579, EC 3.5.1.2). Catalysed by phosphoribosylformylglycinamidine synthase subunit PurQ / glutaminase: pfaS (RB8613).
  D-Glutamate => N-Acetyl-D-glutamate. D-Glutamate + Acetyl-CoA <=> N-Acetyl-D-glutamate + CoA (R13096, EC 2.3.1.-). Catalysed by D-glutamate N-acetyltransferase: RB8684.
  N-Acetyl-D-glutamate <=> N-Acetyl-L-glutamate (R13097, EC 5.1.1.25). Catalysed by L-Ala-D/L-Glu epimerase / N-acetyl-D-glutamate racemase: RB11118, ykfB (RB8686), RB10855.
  D-Phenylalanine => Phenylpyruvate. D-Phenylalanine + H2O + Quinone <=> Phenylpyruvate + Ammonia + Hydroquinone (R01374, EC 1.4.5.1). Catalysed by D-amino-acid dehydrogenase: dadA (RB5278).
  meso-2,6-Diaminoheptanedioate => L-Lysine. meso-2,6-Diaminoheptanedioate <=> L-Lysine + CO2 (R00451, EC 4.1.1.20). Catalysed by diaminopimelate decarboxylase: RB4382, lysA (RB9188), lysA (RB1538).

This pathway is D-Amino acid metabolism - Rhodopirellula baltica.
KEGG pathway rba00470
Class: Metabolism > Metabolism of other amino acids
